Organism: Mus musculus (translated from human by orthology)
Evidence: text mining, prediction, high-throughput screens or automatic expansion of pathway diagrams; not curated as such by hand

Text-mined or predicted regulation:
- E2f4 (Transcription factor E2F4) regulates transcription of [this gene product] [HTRIdb, ReMap, DoRothEA confidence D; PMID 17531812]
- Transcription factors without a cited paper, each regulates transcription of [this gene product]: Egr1, Ets1, Stat1 [PAZAR, DoRothEA confidence D]; Foxm1 [ReMap, DoRothEA confidence D]

Target: Mrpl51
Identifier: Q9CPY1
Protein name: Large ribosomal subunit protein mL51